One subsystem of AGORA2 Guyana massiliensis LF 3, a genome-scale metabolic model of Guyana massiliensis LF 3, version 2.01: 4 reactions and 3 genes.
Reactions are grouped by the subsystem they have in other AGORA2 strains.

- Dimethylallyl diphosphate + Isopentenyl diphosphate => Geranyl diphosphate + Diphosphate in the cytoplasm. Dimethylallyltranstransferase (EC 2.5.1.1), encoded by unknown gene and Guyana_massiliensis_LF_3.RAST.CDS.1496 and unknown genes. Rhea 22411; KEGG R01658; MetaNetX MNXR97512.
- Geranyl diphosphate + Isopentenyl diphosphate => Farnesyl diphosphate + Diphosphate in the cytoplasm. Geranyltranstransferase (EC 2.5.1.10), encoded by unknown gene and Guyana_massiliensis_LF_3.RAST.CDS.1496 and unknown genes. Rhea 19364; KEGG R02003; MetaNetX MNXR99634.
- Farnesyl diphosphate + Isopentenyl diphosphate => 2-trans,6-trans,10-trans-geranylgeranyl diphosphate(3-) + Diphosphate in the cytoplasm. Farnesyltranstransferase (EC 2.5.1.29), encoded by Guyana_massiliensis_LF_3.RAST.CDS.574. MetaNetX MNXR55435.
- Farnesyl diphosphate + Isopentenyl diphosphate => Diphosphate + trans,trans,cis-Geranylgeranyl diphosphate in the cytoplasm. Farnesyltranstransferase (Trans, Trans, Cis-Geranylgeranyl Diphosphate-Generating) (EC 2.5.1.-), encoded by Guyana_massiliensis_LF_3.RAST.CDS.1533. MetaNetX MNXR99666.

Subsystem: Cholesterol metabolism